Aminobenzoate degradation in Enterobacter chuandaensis
Subsystem of 2339233.3 (emmamglass/ProbioticsAndWomensHealth), a genome-scale metabolic model of Enterobacter chuandaensis. It holds 7 reactions and 10 genes.
The model file names no subsystems; reactions are grouped by the subsystem or pathway that their identifiers have in BiGG, VMH, KEGG or MetaCyc, so a group may be only a fragment of its pathway.
Gene identifiers with a prefix, such as bhm:D558_0941, appear to be sequence matches in KEGG and can belong to other species.

1. (S)-2-Hydroxy-2-Phenylacetate:Acceptor 2-Oxidoreductase (rxn07479_c), EC 1.1.99.31
   (S)-Mandelate + FMN <=> Benzoylformate + FMNH2  (cytosol)
   Genes: bhm:D558_0941

2. vanillin:NAD oxidoreductase (rxn03969_c), EC 1.2.1.67
   Vanillin + H2O + NAD <=> Vanillate + NADH + 2 H+  (cytosol)
   Genes: pstg:E8M01_18255 or phr:C6569_00880

3. vanillate:oxygen oxidoreductase (demethylating) (rxn03586_c), EC 1.14.13.82
   NADH + O2 + H+ + Vanillate => Protocatechuate + H2O + NAD + Formaldehyde  (cytosol)
   Genes: ecls:LI67_009040

4. 4-Hydroxybenzoate Carboxy-Lyase (Phenol-Forming) (rxn00921_c), EC 4.1.1.61
   4-Hydroxybenzoate + H+ => Phenol + CO2  (cytosol)
   Genes: ebg:FAI37_13480

5. Acylamide aminohydrolase (rxn03869_c), EC 3.5.1.4
   Benzamide + H2O => NH3 + Benzoate  (cytosol)
   Genes: lxl:KDY119_03100 or lagg:B0E33_10030

6. Benzoyl phosphate phosphohydrolase (rxn01034_c), EC 3.6.1.7
   Benzoyl phosphate + H2O => Phosphate + H+ + Benzoate  (cytosol)
   Genes: pecq:AD017_30410 or enl:A3UG_07885

7. rxn07541 (rxn07541_c), EC 1.7.1.-
   o-Nitrobenzoate + 2 NADPH + 2 H+ <=> o-Hydroxylaminobenzoate + H2O + 2 NADP  (cytosol)
   Genes: ag:BAF56676